Organism: Nocardia aurantiaca. Proteins placed by automatic annotation (unreviewed entries).

Sub-pathway: D-fructose 6-phosphate from N-acetylneuraminate
Step 5 of 5: glucosamine-6-phosphate deaminase (EC 3.5.99.6). Genes: nagB (GLP40_20435, A0A6I3L044)
  alpha-D-glucosamine 6-phosphate + H2O = beta-D-fructose 6-phosphate + NH4(+) [RHEA:12172]

Pathway: N-acetylneuraminate degradation (amino-sugar metabolism) in Nocardia aurantiaca.
